Lipoprotein biosynthesis (N-acyl transfer) in Brumicola pallidula DSM 14239 = ACAM 615

Class: Protein modification. Proteins placed by automatic annotation (unreviewed entries).

Member: apolipoprotein N-acyltransferase (EC 2.3.1.269). Genes: lnt (GPAL_1488, K6ZYI8)
  N-terminal S-1,2-diacyl-sn-glyceryl-L-cysteinyl-[lipoprotein] + a glycerophospholipid = N-acyl-S-1,2-diacyl-sn-glyceryl-L-cysteinyl-[lipoprotein] + a 2-acyl-sn-glycero-3-phospholipid + H(+) [RHEA:48228]
